A KEGG organism pathway
Organism: Nostoc cf. commune (Prokaryotes > Bacteria > Cyanobacteriota > Nostoc)
The steps and any description are KEGG's general ones. This genome's genes are matched to them by orthology.
Only part of this genome's gene assignments is listed here.

## Reaction sequence 1 (genes listed for only part of it)
(1) L-Glutamate => 4-Aminobutanoate. Reaction R00261.
(2) 4-Aminobutanoate <=> Succinate semialdehyde. 4-Aminobutanoate + 2-Oxoglutarate <=> Succinate semialdehyde + L-Glutamate (R01648, EC 2.6.1.19). Catalysed by 4-aminobutyrate aminotransferase: argD_2 (ANSO36C_19880).
(3) Succinate semialdehyde => Succinate. Succinate semialdehyde + NAD+ + H2O <=> Succinate + NADH + H+ (R00713, EC 1.2.1.16). Catalysed by succinate-semialdehyde dehydrogenase / glutarate-semialdehyde dehydrogenase: ANSO36C_05080. Alternatively: Succinate semialdehyde + NADP+ + H2O <=> Succinate + NADPH + H+ (R00714, EC 1.2.1.16, 1.2.1.79). Catalysed by succinate-semialdehyde dehydrogenase / glutarate-semialdehyde dehydrogenase: ANSO36C_05080.

## Further reactions
L-Glutamate <=> Ammonia + 2-Oxoglutarate. L-Glutamate + NAD+ + H2O <=> 2-Oxoglutarate + Ammonia + NADH + H+ (R00243, EC 1.4.1.3). Catalysed by glutamate dehydrogenase (NAD(P)+): gdhA (ANSO36C_48090).
L-Glutamate <=> Ammonia + 2-Oxoglutarate. L-Glutamate + NADP+ + H2O <=> 2-Oxoglutarate + Ammonia + NADPH + H+ (R00248, EC 1.4.1.3). Catalysed by glutamate dehydrogenase (NAD(P)+): gdhA.
L-Glutamate => L-Glutamine. ATP + L-Glutamate + Ammonia <=> ADP + Orthophosphate + L-Glutamine (R00253, EC 6.3.1.2). Catalysed by glutamine synthetase: glnA (ANSO36C_19620).
L-Glutamine => Ammonia + L-Glutamate. L-Glutamine + H2O <=> L-Glutamate + Ammonia (R00256, EC 3.5.1.2, 6.3.5.5). Catalysed by glutaminase: ANSO36C_07560; carbamoyl-phosphate synthase small subunit: carA (ANSO36C_61910); phosphoribosylformylglycinamidine synthase subunit PurQ / glutaminase: purQ (ANSO36C_03610).
L-Glutamine => Carbamoyl phosphate. 2 ATP + L-Glutamine + HCO3- + H2O <=> 2 ADP + Orthophosphate + L-Glutamate + Carbamoyl phosphate (R00575, EC 6.3.5.5). Catalysed by carbamoyl-phosphate synthase small subunit: carA.
L-Glutamine => D-Glucosamine 6-phosphate. L-Glutamine + D-Fructose 6-phosphate <=> L-Glutamate + D-Glucosamine 6-phosphate (R00768, EC 2.6.1.16). Catalysed by glutamine---fructose-6-phosphate transaminase (isomerizing): glmS (ANSO36C_45460).
L-Glutamine => 5-Phosphoribosylamine. 5-Phosphoribosylamine + Diphosphate + L-Glutamate <=> L-Glutamine + 5-Phospho-alpha-D-ribose 1-diphosphate + H2O (R01072, EC 2.4.2.14). Catalysed by amidophosphoribosyltransferase: purF (ANSO36C_30290).
(S)-1-Pyrroline-5-carboxylate <=> L-Glutamate. (S)-1-Pyrroline-5-carboxylate + NAD+ + 2 H2O <=> L-Glutamate + NADH + H+ (R00707, EC 1.2.1.88). Catalysed by RHH-type transcriptional regulator, proline utilization regulon repressor / proline dehydrogenase / delta 1-pyrroline-5-carboxylate dehydrogenase: putA (ANSO36C_09350).
(S)-1-Pyrroline-5-carboxylate <=> L-Glutamate. (S)-1-Pyrroline-5-carboxylate + NADP+ + 2 H2O <=> L-Glutamate + NADPH + H+ (R00708, EC 1.2.1.88). Catalysed by RHH-type transcriptional regulator, proline utilization regulon repressor / proline dehydrogenase / delta 1-pyrroline-5-carboxylate dehydrogenase: putA.
Pyruvate => L-Alanine. L-Alanine + NAD+ + H2O <=> Pyruvate + Ammonia + NADH + H+ (R00396, EC 1.4.1.1). Catalysed by alanine dehydrogenase: ANSO36C_55950.
L-Alanine => Pyruvate. L-Alanine + Glyoxylate <=> Pyruvate + Glycine (R00369, EC 2.6.1.44). Catalysed by alanine-glyoxylate transaminase / serine-glyoxylate transaminase / serine-pyruvate transaminase: ANSO36C_61010.
L-Aspartate <=> Oxaloacetate. L-Aspartate + 2-Oxoglutarate <=> Oxaloacetate + L-Glutamate (R00355, EC 2.6.1.1). Catalysed by aspartate aminotransferase: aspC (ANSO36C_04980).
L-Aspartate => Oxaloacetate. L-Aspartate + H2O + Oxygen <=> Oxaloacetate + Ammonia + Hydrogen peroxide (R00357, EC 1.4.3.16). Catalysed by L-aspartate oxidase: nadB (ANSO36C_08570).
L-Asparagine => L-Aspartate. L-Asparagine + H2O <=> L-Aspartate + Ammonia (R00485, EC 3.5.1.1). Catalysed by L-asparaginase: ANSO36C_35970; L-asparaginase / beta-aspartyl-peptidase: ANSO36C_34460, ANSO36C_42340.
N-Acetyl-L-aspartate => L-Aspartate. N-Acetyl-L-aspartate + H2O <=> Acetate + L-Aspartate (R00488, EC 3.5.1.15). Catalysed by aspartoacylase: ANSO36C_28700.
L-Aspartate => Fumarate. L-Aspartate <=> Fumarate + Ammonia (R00490, EC 4.3.1.1). Catalysed by aspartate ammonia-lyase: aspA (ANSO36C_37180).
L-Aspartate <=> L-Asparagine. ATP + L-Aspartate + L-Glutamine + H2O <=> AMP + Diphosphate + L-Asparagine + L-Glutamate (R00578, EC 6.3.5.4). Catalysed by asparagine synthase (glutamine-hydrolysing): asnB-2 (ANSO36C_34680), ANSO36C_60010.
L-Aspartate => N6-(1,2-Dicarboxyethyl)-AMP. GTP + IMP + L-Aspartate <=> GDP + Orthophosphate + N6-(1,2-Dicarboxyethyl)-AMP (R01135, EC 6.3.4.4). Catalysed by adenylosuccinate synthase: purA (ANSO36C_50640).
N6-(1,2-Dicarboxyethyl)-AMP => Fumarate. N6-(1,2-Dicarboxyethyl)-AMP <=> Fumarate + AMP (R01083, EC 4.3.2.2). Catalysed by adenylosuccinate lyase: purB (ANSO36C_11890).
L-Aspartate => N-Carbamoyl-L-aspartate. Carbamoyl phosphate + L-Aspartate <=> Orthophosphate + N-Carbamoyl-L-aspartate (R01397, EC 2.1.3.2). Catalysed by aspartate carbamoyltransferase catalytic subunit: pyrB (ANSO36C_37890).
L-Aspartate => N-(L-Arginino)succinate. ATP + L-Citrulline + L-Aspartate <=> AMP + Diphosphate + N-(L-Arginino)succinate (R01954, EC 6.3.4.5). Catalysed by argininosuccinate synthase: argG (ANSO36C_34090).
N-(L-Arginino)succinate => Fumarate. N-(L-Arginino)succinate <=> Fumarate + L-Arginine (R01086, EC 4.3.2.1). Catalysed by argininosuccinate lyase: argH (ANSO36C_31410).

This pathway is Alanine, aspartate and glutamate metabolism - Nostoc cf. commune.
KEGG pathway ncf00250
Class: Metabolism > Amino acid metabolism
